RNA biosynthesis > RNA polymerase II-dependent transcription > transcription co-activation > SAGA complex > SPT recruitment module > component SPT20/ADA5
Tripterygium wilfordii, MapMan bin assignment (PLAZA 5.0)

Identifier: 15.3.4.3.3.3
Parent bin: RNA biosynthesis > RNA polymerase II-dependent transcription > transcription co-activation > SAGA complex > SPT recruitment module

Genes assigned to this bin (2):
- TWI14G1157
- TWI59G0043
